Predicted complex GABPA-GABPB1-TPD52L2-TPD52L3
Organism: Homo sapiens
Complex Portal accession: CPX-25410

Components:
- TPD52L2 (Tumor protein D54, UniProt O43399)
- GABPA (GA-binding protein alpha chain, UniProt Q06546)
- GABPB1 (GA-binding protein subunit beta-1, UniProt Q06547)
- TPD52L3 (Tumor protein D55, UniProt Q96J77)

hu.MAP: huMAP3_00253.1
Evidence: machine learning method evidence used in automatic assertion (ECO:0008004)